Organism: Homo sapiens

Components:
SETDB2 (Histone-lysine N-methyltransferase SETDB2, UniProt Q96T68)
SENP7 (Sentrin-specific protease 7, UniProt Q9BQF6)
DAXX (Death domain-associated protein 6, UniProt Q9UER7)

hu.MAP: huMAP3_04816.1
Evidence: machine learning method evidence used in automatic assertion (ECO:0008004)

Complex: Predicted complex DAXX-SENP7-SETDB2
Complex Portal accession: CPX-11289